AGORA2 Arcobacter butzleri ED 1: Ubiquinone and other terpenoid-quinone biosynthesis
Organism: Arcobacter butzleri ED 1
19 reactions and 8 genes.

1. S-adenosylmethione:2-demthylmenaquinone methyltransferase (menaquinone 8)
   2-Demethylmenaquinone 8 + S-Adenosyl-L-methionine ⇌ S-Adenosyl-L-homocysteine + H+ + Menaquinone 8  (cytosol)
   Genes: 944546.4.401.peg

2. Chorismate dehydratase
   chorismate → 3-[(1-Carboxyvinyl)oxy]benzoate + H2O  (cytosol)
   Genes: 944546.4.1732.peg

3. Aminodeoxyfutalosine synthase
   3-[(1-Carboxyvinyl)oxy]benzoate + S-Adenosyl-L-methionine + H2O → 6-Amino-6-deoxyfutalosine + Bicarbonate + L-methionine  (cytosol)
   Genes: 944546.4.236.peg

4. Aminodeoxyfutalosine deaminase
   6-Amino-6-deoxyfutalosine + H2O → Futalosinate + Ammonium  (cytosol)
   Genes: 944546.4.1476.peg

5. Futalosine hydrolase
   Futalosinate + H2O → Dehypoxanthine futalosinate + Hypoxanthine  (cytosol)
   Genes: 944546.4.1476.peg

6. Dehypoxanthine futalosine:S-adenosyl-L-methionine oxidoreductase (cyclizing)
   S-Adenosyl-L-methionine + Dehypoxanthine futalosinate → Cyclic dehypoxanthine futalosine + 5-Deoxyadenosine + H+ + L-methionine  (cytosol)
   Genes: 944546.4.1141.peg

7. 1,4-dihydroxy-6-naphthoate synthase (predicted reaction)
   Cyclic dehypoxanthine futalosine → 1,4-dihydroxy-6-naphthoate + D-Glyceraldehyde  (cytosol)
   Genes: 944546.4.2053.peg

8. 1,4-dihydroxy-6-naphthoate octaprenyltransferase (predicted reaction)
   1,4-dihydroxy-6-naphthoate + H+ + all-trans-Octaprenyl diphosphate → 2-Demethylmenaquinol 8 + CO2 + Diphosphate  (cytosol)
   Genes: 944546.4.142.peg or 944546.4.303.peg

9. S-adenosylmethione:2-demthylmenaquinole methyltransferase (menaquinone 8), EC 2.1.1.163
   2-Demethylmenaquinol 8 + S-Adenosyl-L-methionine → S-Adenosyl-L-homocysteine + H+ + Menaquinol 8  (cytosol)

10. Aminodeoxyfutalosine nucleosidase
   6-Amino-6-deoxyfutalosine + H2O → Adenine + Dehypoxanthine futalosinate + H+  (cytosol)
   Genes: 944546.4.1476.peg

11. Chorismate pyruvate lyase, EC 4.1.3.40
   chorismate → 4-hydroxybenzoate + Pyruvate  (cytosol)

12. Hydroxybenzoate octaprenyltransferase, EC 2.5.1.39
   4-hydroxybenzoate + all-trans-Octaprenyl diphosphate → 3-Octaprenyl-4-hydroxybenzoate + Diphosphate  (cytosol)

13. Octaprenyl-hydroxybenzoate decarboxylase, EC 4.1.1.-
   3-Octaprenyl-4-hydroxybenzoate + H+ → 2-Octaprenylphenol + CO2  (cytosol)

14. 2-Octaprenylphenol hydroxylase (anaerobic)
   2-Octaprenylphenol + 2 ATP + 3 H2O + NAD+ → 2-Octaprenyl-6-hydroxyphenol + 2 ADP + 3 H+ + NADH + 2 phosphate  (cytosol)

15. 2-octaprenyl-6-hydroxyphenol methylase, EC 2.1.1.222, 2.1.1.64
   2-Octaprenyl-6-hydroxyphenol + S-Adenosyl-L-methionine → 2-Octaprenyl-6-methoxyphenol + S-Adenosyl-L-homocysteine + H+  (cytosol)

16. 2-octaprenyl-6-methoxyphenol hydroxylase (anaerobic), EC 1.14.13.-
   2-Octaprenyl-6-methoxyphenol + 2 ATP + 3 H2O + NAD+ → 2-Octaprenyl-6-methoxy-1,4-benzoquinol + 2 ADP + 3 H+ + NADH + 2 phosphate  (cytosol)

17. 2-Octaprenyl-6-methoxy-benzoquinol methylase, EC 2.1.1.201
   2-Octaprenyl-6-methoxy-1,4-benzoquinol + S-Adenosyl-L-methionine → 2-Octaprenyl-3-methyl-6-methoxy- 1,4-benzoquinol + S-Adenosyl-L-homocysteine + H+  (cytosol)

18. 2-Octaprenyl-3-methyl-6-methoxy-1,4-benzoquinol hydroxylase (anaerobic), EC 1.14.13.-
   2-Octaprenyl-3-methyl-6-methoxy- 1,4-benzoquinol + 2 ATP + 3 H2O + NAD+ → 2-Octaprenyl-3-methyl-5-hydroxy-6-methoxy-1,4-benzoquinol + 2 ADP + 3 H+ + NADH + 2 phosphate  (cytosol)

19. 3-Dimethylubiquinonol 3-methyltransferase, EC 2.1.1.64
   2-Octaprenyl-3-methyl-5-hydroxy-6-methoxy-1,4-benzoquinol + S-Adenosyl-L-methionine → S-Adenosyl-L-homocysteine + H+ + Ubiquinol-8  (cytosol)